L-serine biosynthesis in Leptospira broomii serovar Hurstbridge str. 5399

Class: Amino-acid biosynthesis. Proteins placed by automatic annotation (unreviewed entries).

Sub-pathway: L-serine from 3-phospho-D-glycerate
Step 1 of 3: phosphoglycerate dehydrogenase (EC 1.1.1.95); 2-oxoglutarate reductase (EC 1.1.1.399). Genes: pdxB_1 (LEP1GSC050_1535, T0F7I2)
  (2R)-3-phosphoglycerate + NAD(+) = 3-phosphooxypyruvate + NADH + H(+) [RHEA:12641]
  (R)-2-hydroxyglutarate + NAD(+) = 2-oxoglutarate + NADH + H(+) [RHEA:49612]
Step 2 of 3: phosphoserine transaminase (EC 2.6.1.52). Genes: serC (LEP1GSC050_3623, T0GGR0)
  O-phospho-L-serine + 2-oxoglutarate = 3-phosphooxypyruvate + L-glutamate [RHEA:14329]
  4-(phosphooxy)-L-threonine + 2-oxoglutarate = (R)-3-hydroxy-2-oxo-4-phosphooxybutanoate + L-glutamate [RHEA:16573]
Step 3 of 3: phosphoserine phosphatase (EC 3.1.3.3). Genes: serB (LEP1GSC050_1426, T0F876)
  O-phospho-D-serine + H2O = D-serine + phosphate [RHEA:24873]
  O-phospho-L-serine + H2O = L-serine + phosphate [RHEA:21208]
